S-(6-hydroxy-4-methylhexan-4-yl)-L-cysteinylglycine degradation in Hypericibacter adhaerens
Subsystem of Hypericibacter-adhaerens (paromita98/RECONSTRUCTION-OF-GENOME-SCALE-METABOLIC-MODEL), a genome-scale metabolic model of Hypericibacter adhaerens. It holds 7 reactions and 9 genes.

1. L-Cysteine hydrogen-sulfide-lyase (deaminating; pyruvate-forming) (rxn00566_c0), EC 4.4.1.1, 4.2.1.15
   H2O + L-Cysteine -> H+ + Pyruvate + NH3 + H2S  (cytosol)
   Genes: NZ_CP042582_1_2001682_2000567 or NZ_CP042582_1_2053020_2051755 or NZ_CP042582_1_2345507_2344350 or NZ_CP042582_1_3045948_3047219 or NZ_CP042582_1_3414638_3413553 or NZ_CP042582_1_4412804_4411545 or NZ_CP042582_1_4787414_4786149 or NZ_CP042582_1_4916382_4915231

2. L-Cystine L-Cysteine-lyase (deaminating) (rxn01735_c0), EC 4.4.1.1, 4.2.1.15
   H2O + L-Cystine <-> Pyruvate + NH3 + Thiocysteine  (cytosol)
   Genes: NZ_CP042582_1_2001682_2000567 or NZ_CP042582_1_2053020_2051755 or NZ_CP042582_1_2345507_2344350 or NZ_CP042582_1_3045948_3047219 or NZ_CP042582_1_3414638_3413553 or NZ_CP042582_1_4412804_4411545 or NZ_CP042582_1_4787414_4786149 or NZ_CP042582_1_4916382_4915231

3. Cystathionine L-homocysteine-lyase (deaminating) (rxn00950_c0), EC 4.4.1.13, 4.4.1.6, 4.4.1.8
   H2O + Cystathionine -> Pyruvate + NH3 + Homocysteine  (cytosol)
   Genes: NZ_CP042582_1_2762627_2763820

4. Selenocystathionine L-homocysteine-lyase (deaminating) (rxn03379_c0), EC 4.4.1.13, 4.4.1.6, 4.4.1.8
   H2O + Selenocystathionine -> Pyruvate + NH3 + Selenohomocysteine  (cytosol)
   Genes: NZ_CP042582_1_2762627_2763820

5. S-Alkyl-L-cysteine alkylthiol-lyase (deaminating) (rxn06282_c0), EC 4.4.1.13, 4.4.1.6, 4.4.1.8
   H2O + H+ + S-Alkyl-L-cysteine -> Pyruvate + NH3 + Alkyl thiol  (cytosol)
   Genes: NZ_CP042582_1_2762627_2763820

6. RS-CH2-CH(NH3+)COO- thiol-lyase (deaminating) (rxn06404_c0), EC 4.4.1.13, 4.4.1.6, 4.4.1.8
   H2O + H+ + S-Aryl-L-cysteine -> Pyruvate + NH3 + RSH  (cytosol)
   Genes: NZ_CP042582_1_2762627_2763820

7. L-cystathionine L-homocysteine-lyase (deaminating; pyruvate-forming) (rxn15166_c0), EC 4.4.1.13, 4.4.1.6, 4.4.1.8
   H2O + (2R)-2-azaniumyl-4-{[(2R)-2-azaniumyl-2-carboxylatoethyl]sulfanyl}butanoate -> Pyruvate + NH3 + Homocysteine  (cytosol)
   Genes: NZ_CP042582_1_2762627_2763820